Organism: Cyanidioschyzon merolae
Source: MapMan bin assignment (Mercator4 X4, Ensembl Plants 39)

Genes assigned to this bin (1):
- CYME_CMK133C (hypothetical protein)

MapMan bin: Cell cycle > interphase > DNA replication > maturation > auxiliary factor (JHS1/DNA2)
Identifier: 13.2.2.4.4
Parent bin: Cell cycle > interphase > DNA replication > maturation
